Tetrahydrofolate biosynthesis in Sphaerisporangium album

Class: Cofactor biosynthesis. Proteins placed by automatic annotation (unreviewed entries).

Sub-pathway: 2-amino-4-hydroxy-6-hydroxymethyl-7,8-dihydropteridine diphosphate from 7,8-dihydroneopterin triphosphate
Step 3 of 4: dihydroneopterin aldolase (EC 4.1.2.25). Genes: folB (DQ384_21400, A0A367FEW7)
  7,8-dihydroneopterin = 6-hydroxymethyl-7,8-dihydropterin + glycolaldehyde [RHEA:10540]
Step 4 of 4: 2-amino-4-hydroxy-6-hydroxymethyldihydropteridine diphosphokinase (EC 2.7.6.3). Genes: folK (DQ384_21395, A0A367FGZ8)
  6-hydroxymethyl-7,8-dihydropterin + ATP = (7,8-dihydropterin-6-yl)methyl diphosphate + AMP + H(+) [RHEA:11412]

Sub-pathway: 7,8-dihydrofolate from 2-amino-4-hydroxy-6-hydroxymethyl-7,8-dihydropteridine diphosphate and 4-aminobenzoate
Step 1 of 2: dihydropteroate synthase (EC 2.5.1.15). Genes: folP (DQ384_21410, A0A367FEX5)
  (7,8-dihydropterin-6-yl)methyl diphosphate + 4-aminobenzoate = 7,8-dihydropteroate + diphosphate [RHEA:19949]

Not placed at a step:
Other members. Genes: folP (DQ384_02450, A0A367FU34)
